beta-Lactam resistance - Parastagonospora nodorum
KEGG pathway pno01501
Organism: Parastagonospora nodorum (Eukaryotes > Fungi > Ascomycetes > Dothideomycetes)
Genes are placed on KEGG's reference pathway by orthology. The organism may not use every step.
Class: Human Diseases > Drug resistance: antimicrobial

The beta-lactam antibiotics are the most widely used group of antibiotics, which exert their effect by interfering with the structural crosslinking of peptidoglycans in bacterial cell walls. Over the past decades, a rapid increase in the number of beta-lactam-resistant clinical isolates is observed. Bacterial resistance to beta-lactam antibiotics can be achieved by any of the following strategies: producing inactivating enzymes called beta-lactamases, altering the beta-lactam targets of penicillin-binding proteins (PBPs), reducing transport of beta-lactams into the periplasmic space via changes in porins, and using the mechanisms for exclusion of beta-lactams by way of efflux pumps. Resistance may result from intrinsic properties of organisms, through gene mutations, and through plasmid- and transposon-specified genes.

[Genes]
- SNOG_02547: hypothetical protein [K01207; EC 3.2.1.52]
